Glycolysis in Cecembia rubra

Class: Carbohydrate degradation. Proteins placed by automatic annotation (unreviewed entries).

Sub-pathway: D-glyceraldehyde 3-phosphate and glycerone phosphate from D-glucose
Step 2 of 4: glucose-6-phosphate isomerase (EC 5.3.1.9). Genes: pgi (CLV48_102402, A0A2P8EAV2)
  alpha-D-glucose 6-phosphate = beta-D-fructose 6-phosphate [RHEA:11816]
Step 3 of 4: 6-phosphofructokinase (EC 2.7.1.11). Genes: pfkA (CLV48_11636, A0A2P8DRK0), pfkA (CLV48_101237, A0A2P8ED04), pfkA (CLV48_101579, A0A2P8EDU0)
  beta-D-fructose 6-phosphate + ATP = beta-D-fructose 1,6-bisphosphate + ADP + H(+) [RHEA:16109]
Step 4 of 4: fructose-bisphosphate aldolase (EC 4.1.2.13). Genes: CLV48_101235 (A0A2P8ECU7)
  beta-D-fructose 1,6-bisphosphate = D-glyceraldehyde 3-phosphate + dihydroxyacetone phosphate [RHEA:14729]

Sub-pathway: D-glyceraldehyde 3-phosphate from glycerone phosphate
Step 1 of 1: triose-phosphate isomerase (EC 5.3.1.1). Genes: tpiA (CLV48_10536, A0A2P8E4A2)
  D-glyceraldehyde 3-phosphate = dihydroxyacetone phosphate [RHEA:18585]

Sub-pathway: pyruvate from D-glyceraldehyde 3-phosphate
Step 2 of 5: phosphoglycerate kinase (EC 2.7.2.3). Genes: pgk (CLV48_109124, A0A2P8DZL3)
  (2R)-3-phosphoglycerate + ATP = (2R)-3-phospho-glyceroyl phosphate + ADP [RHEA:14801]
Step 3 of 5: phosphoglycerate mutase (2,3-diphosphoglycerate-dependent) (EC 5.4.2.11); phosphoglycerate mutase (2,3-diphosphoglycerate-independent) (EC 5.4.2.12). Genes: gpmI (CLV48_11544, A0A2P8DTF3)
  (2R)-2-phosphoglycerate = (2R)-3-phosphoglycerate [RHEA:15901]
Step 4 of 5: phosphopyruvate hydratase (EC 4.2.1.11). Genes: eno (CLV48_10366, A0A2P8E7U3)
  (2R)-2-phosphoglycerate = phosphoenolpyruvate + H2O [RHEA:10164]
Step 5 of 5: pyruvate kinase (EC 2.7.1.40). Genes: CLV48_11644 (A0A2P8DRP2), CLV48_107212 (A0A2P8E1Z3)
  pyruvate + ATP = phosphoenolpyruvate + ADP + H(+) [RHEA:18157]
